A KEGG organism pathway
Organism: Psychrobacter alimentarius (Prokaryotes > Bacteria > other Gammaproteobacteria > Psychrobacter)
Projected from a reference pathway through KEGG orthologs, so not all of it need apply to this organism.

Reaction sequence 1 (genes listed for only part of it):
1. GTP => 2,5-Diamino-6-(5-phospho-D-ribosylamino)pyrimidin-4(3H)-one. GTP + 4 H2O <=> Formate + 2,5-Diamino-6-(5-phospho-D-ribosylamino)pyrimidin-4(3H)-one + 2 Orthophosphate (R00425, EC 3.5.4.25). Catalysed by GTP cyclohydrolase II: A3K91_0282; 3,4-dihydroxy 2-butanone 4-phosphate synthase / GTP cyclohydrolase II: A3K91_0122.
2. 2,5-Diamino-6-(5-phospho-D-ribosylamino)pyrimidin-4(3H)-one => 5-Amino-6-(5'-phosphoribosylamino)uracil. 2,5-Diamino-6-(5-phospho-D-ribosylamino)pyrimidin-4(3H)-one + H2O <=> 5-Amino-6-(5'-phosphoribosylamino)uracil + Ammonia (R03459, EC 3.5.4.26). Catalysed by diaminohydroxyphosphoribosylaminopyrimidine deaminase / 5-amino-6-(5-phosphoribosylamino)uracil reductase: A3K91_2730.
3. 5-Amino-6-(5'-phosphoribosylamino)uracil => 5-Amino-6-(5'-phospho-D-ribitylamino)uracil. 5-Amino-6-(5'-phospho-D-ribitylamino)uracil + NADP+ <=> 5-Amino-6-(5'-phosphoribosylamino)uracil + NADPH + H+ (R03458, EC 1.1.1.193). Catalysed by diaminohydroxyphosphoribosylaminopyrimidine deaminase / 5-amino-6-(5-phosphoribosylamino)uracil reductase: A3K91_2730.
4. 5-Amino-6-(5'-phospho-D-ribitylamino)uracil => 5-Amino-6-(1-D-ribitylamino)uracil. Reaction R07280. No gene is listed for this step.
5. New starting compound: D-Ribulose 5-phosphate => L-3,4-Dihydroxybutan-2-one 4-phosphate. D-Ribulose 5-phosphate <=> L-3,4-Dihydroxybutan-2-one 4-phosphate + Formate (R07281, EC 4.1.99.12). Catalysed by 3,4-dihydroxy 2-butanone 4-phosphate synthase / GTP cyclohydrolase II: A3K91_0122.
6. 5-Amino-6-(1-D-ribitylamino)uracil + L-3,4-Dihydroxybutan-2-one 4-phosphate => 6,7-Dimethyl-8-(D-ribityl)lumazine. 5-Amino-6-(1-D-ribitylamino)uracil + L-3,4-Dihydroxybutan-2-one 4-phosphate <=> 6,7-Dimethyl-8-(D-ribityl)lumazine + 2 H2O + Orthophosphate (R04457, EC 2.5.1.78). Catalysed by 6,7-dimethyl-8-ribityllumazine synthase: A3K91_2637.
7. 6,7-Dimethyl-8-(D-ribityl)lumazine => Riboflavin. 2 6,7-Dimethyl-8-(D-ribityl)lumazine <=> Riboflavin + 5-Amino-6-(1-D-ribitylamino)uracil (R00066, EC 2.5.1.9). Catalysed by riboflavin synthase: A3K91_2729.
8. Riboflavin => FMN. ATP + Riboflavin <=> ADP + FMN (R00549, EC 2.7.1.26). Catalysed by riboflavin kinase / FMN adenylyltransferase: A3K91_2267.
9. FMN => FAD. ATP + FMN <=> Diphosphate + FAD (R00161, EC 2.7.7.2). Catalysed by riboflavin kinase / FMN adenylyltransferase: A3K91_2267.

Further reactions:
- FMN => Reduced FMN. Reduced FMN + NAD+ <=> FMN + NADH + H+ (R05705, EC 1.5.1.36). Catalysed by flavin-dependent trigonelline monooxygenase, reductase component: A3K91_1233.
- FAD => FADH2. FADH2 + NAD+ <=> FAD + NADH + H+ (R09748, EC 1.5.1.36). Catalysed by flavin-dependent trigonelline monooxygenase, reductase component: A3K91_1233.

This pathway is Riboflavin metabolism - Psychrobacter alimentarius.
KEGG pathway pali00740
Class: Metabolism > Metabolism of cofactors and vitamins
